EMBL GEMs Halomonas zincidurans B6: Aromatic Compounds Degradation, B Ketoadipate pathway
Organism: Halomonas zincidurans B6
12 reactions and 13 genes.
The model file names no subsystems; reactions are grouped by the subsystem or pathway that their identifiers have in BiGG, VMH, KEGG or MetaCyc, so a group may be only a fragment of its pathway.

- 4-Hydroxybenzoate + H+ + NADPH + O2 => H2O + NADP+ + 3,4-Dihydroxybenzoate in the cytosol. 4 hydroxybenzoate NADPHoxygen oxidoreductase  3 hydroxylating (EC 1.14.13.33), encoded by WP_031384585.1.
- O2 + 3,4-Dihydroxybenzoate => 2 H+ + Cis,cis-Butadiene-1,2,4-tricarboxylate in the cytosol. Protocatechuate 3 4 dioxygenase (EC 1.13.11.3), encoded by WP_031383285.1 and WP_051907395.1.
- H+ + Cis,cis-Butadiene-1,2,4-tricarboxylate => 4-Carboxymuconolactone in the cytosol. MUCCY kt (EC 5.5.1.2), encoded by WP_031383268.1.
- H+ + 4-Carboxymuconolactone => CO2 + 5-Oxo-4,5-dihydrofuran-2-acetate in the cytosol. 4CMLCL kt (EC 4.1.1.44), encoded by WP_031384983.1.
- Mucolactone <=> 5-Oxo-4,5-dihydrofuran-2-acetate in the cytosol. Mucolactone isomerase (EC 5.3.3.4), encoded by WP_031385187.1.
- H2O + 5-Oxo-4,5-dihydrofuran-2-acetate => H+ + 3-Oxoadipate in the cytosol. 3-oxoadipate enol-lactone hydrolase (EC 3.1.1.24), encoded by WP_031383272.1.
- Succinyl-CoA + 3-Oxoadipate => 3-Oxoadipyl-CoA + Succinate in the cytosol. 3-oxoadipate CoA-transferase (EC 2.8.3.6), no gene assigned.
- O2 + Catechol => 2 H+ + Cis,cis-Muconate in the cytosol. Catechol 1,2-dioxygenase; (EC 1.13.11.1), encoded by WP_031385188.1.
- H+ + Cis,cis-Muconate <=> Mucolactone in the cytosol. Muconate cycloisomerase (EC 5.5.1.1), encoded by WP_031385186.1.
- 3-Dehydroshikimate => H2O + 3,4-Dihydroxybenzoate in the cytosol. Dehydroshikimate dehydratase (EC 4.2.1.118), encoded by WP_031383250.1.
- H2O + NAD+ + Vanillin => 2 H+ + NADH + Vanillate in the cytosol. VanillinNAD oxidoreductase (EC 1.2.1.67), encoded by WP_031383278.1.
- H+ + NADH + O2 + Vanillate => Formaldehyde + H2O + NAD+ + 3,4-Dihydroxybenzoate in the cytosol. Vanillateoxygen oxidoreductase  demethylating (EC 1.14.13.82), encoded by WP_051907393.1 and WP_084173380.1.